Organism: Sutcliffiella cohnii DSM 6307, genome GCF_002250055.1 (Bacilli); 2 of 3 orthologous groups of one pathway present.

- LipA, Lipoate synthase (COG0320; EC 2.8.1.8): BC6307_RS18725 (WP_066420931.1, 298 aa)
  [[Fe-S] cluster scaffold protein carrying a second [4Fe-4S](2+) cluster] + N(6)-octanoyl-L-lysyl-[protein] + 2 oxidized [2Fe-2S]-[ferredoxin] + 2 S-adenosyl-L-methionine + 4 H(+) = [[Fe-S] cluster scaffold protein] + N(6)-[(R)-dihydrolipoyl]-L-lysyl-[protein] + 4 Fe(3+) + 2 hydrogen sulfide + 2 5'-deoxyadenosine + 2 L-methionine + 2 reduced [2Fe-2S]-[ferredoxin]
- LplA, Lipoate-protein ligase A (COG0095; EC 6.3.1.20): BC6307_RS04065 (WP_066420549.1, 328 aa), BC6307_RS14885 (WP_066418528.1, 278 aa), BC6307_RS22305 (WP_066421942.1, 283 aa)
  L-lysyl-[lipoyl-carrier protein] + (R)-lipoate + ATP = N(6)-[(R)-lipoyl]-L-lysyl-[lipoyl-carrier protein] + AMP + diphosphate + H(+)
Not found in this genome: LipB (COG0321)

Pathway or system: Lipoate biosynthesis.
